7-cyano-7-deazaguanine biosynthesis in Nocardioides albidus

Class: Purine metabolism. Proteins placed by automatic annotation (unreviewed entries).

Member: 6-carboxytetrahydropterin synthase (EC 4.1.2.50). Genes: FHP29_03515 (A0A5C4WCT4)
  7,8-dihydroneopterin 3'-triphosphate + H2O = 6-carboxy-5,6,7,8-tetrahydropterin + triphosphate + acetaldehyde + 2 H(+) [RHEA:27966]
